Organism: Thermomicrobium roseum DSM 5159, genome GCF_000021685.1 (Other_Bacteria); 20 of 21 orthologous groups of one pathway present.

- RpsA, Ribosomal protein S1 (COG0539): TRD_RS04775 (WP_015921990.1, 443 aa)
- RpsC, Ribosomal protein S3 (COG0092): TRD_RS04495 (WP_015921942.1, 223 aa)
- RpsD, Ribosomal protein S4 or related protein (COG0522): TRD_RS04395 (WP_015921922.1, 217 aa)
- RpsE, Ribosomal protein S5 (COG0098): TRD_RS04445 (WP_041435970.1, 184 aa)
- RpsF, Ribosomal protein S6 (COG0360): TRD_RS05835 (WP_015922200.1, 105 aa)
- RpsG, Ribosomal protein S7 (COG0049): TRD_RS04545 (WP_015921951.1, 156 aa)
- RpsH, Ribosomal protein S8 (COG0096): TRD_RS04460 (WP_041436590.1, 132 aa)
- RpsI, Ribosomal protein S9 (COG0103): TRD_RS04370 (WP_015921917.1, 143 aa)
- RpsJ, Ribosomal protein S10 (COG0051): TRD_RS04530 (WP_015921949.1, 105 aa)
- RpsK, Ribosomal protein S11 (COG0100): TRD_RS04400 (WP_015921923.1, 137 aa)
- RpsL, Ribosomal protein S12 (COG0048): TRD_RS04550 (WP_015921952.1, 142 aa)
- RpsM, Ribosomal protein S13 (COG0099): TRD_RS04405 (WP_015921924.1, 128 aa)
- RpsN, Ribosomal protein S14 (COG0199): TRD_RS14105 (WP_081433411.1, 61 aa)
- RpsO, Ribosomal protein S15P/S13E (COG0184): TRD_RS02855 (WP_012642020.1, 89 aa)
- RpsP, Ribosomal protein S16 (COG0228): TRD_RS00550 (WP_012641528.1, 99 aa)
- RpsQ, Ribosomal protein S17 (COG0186): TRD_RS13550 (WP_264353691.1, 97 aa)
- RpsR, Ribosomal protein S18 (COG0238): TRD_RS05825 (WP_015922198.1, 106 aa)
- RpsS, Ribosomal protein S19 (COG0185): TRD_RS04505 (WP_015921944.1, 94 aa)
- RpsT, Ribosomal protein S20 (COG0268): TRD_RS03895 (WP_012642233.1, 99 aa)
- RpsU, Ribosomal protein S21 (COG0828): TRD_RS02490 (WP_012641941.1, 74 aa)
Not found in this genome: RpsB (COG0052)

Pathway or system: Ribosome 30S subunit.
